A KEGG organism pathway
Organism: Nitrosomonas sp. AL212 (Prokaryotes > Bacteria > Betaproteobacteria > Nitrosomonas)
The steps and any description are KEGG's general ones. This genome's genes are matched to them by orthology.

## Reaction sequence 1
1) alpha-D-Glucose => alpha-D-Glucose 6-phosphate. ATP + alpha-D-Glucose <=> ADP + alpha-D-Glucose 6-phosphate (R01786, EC 2.7.1.2). Catalysed by glucokinase: NAL212_1341.
2) alpha-D-Glucose 6-phosphate <=> D-Fructose 6-phosphate (R13199, EC 5.3.1.9). Catalysed by glucose-6-phosphate isomerase: NAL212_2766.
3) D-Fructose 6-phosphate => D-Fructose 1,6-bisphosphate. ATP + D-Fructose 6-phosphate <=> ADP + D-Fructose 1,6-bisphosphate (R00756, EC 2.7.1.11). Catalysed by ATP-dependent phosphofructokinase / diphosphate-dependent phosphofructokinase: NAL212_2937.
4) D-Fructose 1,6-bisphosphate <=> Glycerone phosphate + D-Glyceraldehyde 3-phosphate (R01068, EC 4.1.2.13). Catalysed by fructose-bisphosphate aldolase, class II: NAL212_0184, NAL212_2946; fructose-bisphosphate aldolase, class I: NAL212_1723.
5) Glycerone phosphate <=> D-Glyceraldehyde 3-phosphate. D-Glyceraldehyde 3-phosphate <=> Glycerone phosphate (R01015, EC 5.3.1.1). Catalysed by triosephosphate isomerase (TIM): NAL212_2743.
6) D-Glyceraldehyde 3-phosphate <=> 3-Phospho-D-glyceroyl phosphate. D-Glyceraldehyde 3-phosphate + Orthophosphate + NAD+ <=> 3-Phospho-D-glyceroyl phosphate + NADH + H+ (R01061, EC 1.2.1.12). Catalysed by glyceraldehyde 3-phosphate dehydrogenase (phosphorylating): NAL212_0187.
7) 3-Phospho-D-glyceroyl phosphate <=> 3-Phospho-D-glycerate. ATP + 3-Phospho-D-glycerate <=> ADP + 3-Phospho-D-glyceroyl phosphate (R01512, EC 2.7.2.3). Catalysed by phosphoglycerate kinase: NAL212_0186.
8) 3-Phospho-D-glycerate <=> 2-Phospho-D-glycerate. 2-Phospho-D-glycerate <=> 3-Phospho-D-glycerate (R01518, EC 5.4.2.11). Catalysed by 2,3-bisphosphoglycerate-dependent phosphoglycerate mutase: NAL212_2752, NAL212_2884.
9) 2-Phospho-D-glycerate <=> Phosphoenolpyruvate. 2-Phospho-D-glycerate <=> Phosphoenolpyruvate + H2O (R00658, EC 4.2.1.11). Catalysed by enolase 1/2/3: NAL212_1854.
10) Phosphoenolpyruvate => Pyruvate. ATP + Pyruvate <=> ADP + Phosphoenolpyruvate (R00200, EC 2.7.1.40). Catalysed by pyruvate kinase: NAL212_0185.

## Reaction sequence 2
1) Pyruvate + Thiamin diphosphate => 2-(alpha-Hydroxyethyl)thiamine diphosphate. Pyruvate + Thiamin diphosphate <=> 2-(alpha-Hydroxyethyl)thiamine diphosphate + CO2 (R00014, EC 1.2.4.1). Catalysed by pyruvate dehydrogenase E1 component: NAL212_1580.
2) 2-(alpha-Hydroxyethyl)thiamine diphosphate + Enzyme N6-(lipoyl)lysine <=> [Dihydrolipoyllysine-residue acetyltransferase] S-acetyldihydrolipoyllysine + Thiamin diphosphate (R03270, EC 1.2.4.1). Catalysed by pyruvate dehydrogenase E1 component: NAL212_1580.
3) [Dihydrolipoyllysine-residue acetyltransferase] S-acetyldihydrolipoyllysine <=> Acetyl-CoA + Enzyme N6-(dihydrolipoyl)lysine. Acetyl-CoA + Enzyme N6-(dihydrolipoyl)lysine <=> CoA + [Dihydrolipoyllysine-residue acetyltransferase] S-acetyldihydrolipoyllysine (R02569, EC 2.3.1.12). Catalysed by pyruvate dehydrogenase E2 component (dihydrolipoyllysine-residue acetyltransferase): NAL212_1581.
* Alternative to steps 1-3: Pyruvate => Acetyl-CoA. Pyruvate + CoA + NAD+ <=> Acetyl-CoA + CO2 + NADH + H+ (R00209, EC 1.2.1.104). Catalysed by pyruvate dehydrogenase E1 component: NAL212_1580; dihydrolipoyl dehydrogenase: NAL212_1335, NAL212_1028, NAL212_1391; pyruvate dehydrogenase E2 component (dihydrolipoyllysine-residue acetyltransferase): NAL212_1581.
4) Enzyme N6-(dihydrolipoyl)lysine <=> Enzyme N6-(lipoyl)lysine. Enzyme N6-(dihydrolipoyl)lysine + NAD+ <=> Enzyme N6-(lipoyl)lysine + NADH + H+ (R07618, EC 1.8.1.4). Catalysed by dihydrolipoyl dehydrogenase: NAL212_1335, NAL212_1028, NAL212_1391.

## Further reactions
* beta-D-Glucose => beta-D-Glucose 6-phosphate. ATP + beta-D-Glucose <=> ADP + beta-D-Glucose 6-phosphate (R01600, EC 2.7.1.2). Catalysed by glucokinase: NAL212_1341.
* alpha-D-Glucose 6-phosphate <=> beta-D-Glucose 6-phosphate (R02739, EC 5.1.3.15, 5.3.1.9). Catalysed by glucose-6-phosphate 1-epimerase: NAL212_2357; glucose-6-phosphate isomerase: NAL212_2766.
* alpha-D-Glucose 6-phosphate <=> beta-D-Fructose 6-phosphate (R02740, EC 5.3.1.9). Catalysed by glucose-6-phosphate isomerase: NAL212_2766.
* D-Fructose 6-phosphate <=> D-Fructose 1,6-bisphosphate. Diphosphate + D-Fructose 6-phosphate <=> Orthophosphate + D-Fructose 1,6-bisphosphate (R00764, EC 2.7.1.90). Catalysed by ATP-dependent phosphofructokinase / diphosphate-dependent phosphofructokinase: NAL212_2937.
* Pyruvate <=> Phosphoenolpyruvate. ATP + Pyruvate + H2O <=> AMP + Phosphoenolpyruvate + Orthophosphate (R00199, EC 2.7.9.2). Catalysed by pyruvate, water dikinase: NAL212_2940.
* Acetate => Acetyl-CoA. ATP + Acetate + CoA <=> AMP + Diphosphate + Acetyl-CoA (R00235, EC 6.2.1.1). Catalysed by acetyl-CoA synthetase: NAL212_0882.
* Acetaldehyde <=> Acetate. Acetaldehyde + NAD+ + H2O <=> Acetate + NADH + H+ (R00710, EC 1.2.1.3). Catalysed by aldehyde dehydrogenase (NAD+): NAL212_2697.
* Ethanol <=> Acetaldehyde. Ethanol + NADP+ <=> Acetaldehyde + NADPH + H+ (R00746, EC 1.1.1.2). Catalysed by alcohol/geraniol dehydrogenase (NADP+): NAL212_1252.
* Ethanol <=> Acetaldehyde. Ethanol + NAD+ <=> Acetaldehyde + NADH + H+ (R00754, EC 1.1.1.1). Catalysed by S-(hydroxymethyl)glutathione dehydrogenase / alcohol dehydrogenase: NAL212_0568.
* D-Glucose 1-phosphate <=> alpha-D-Glucose 6-phosphate (R00959, EC 5.4.2.2). Catalysed by phosphomannomutase / phosphoglucomutase: NAL212_0853.

The pathway described above: Glycolysis / Gluconeogenesis - Nitrosomonas sp. AL212
KEGG pathway nit00010
Class: Metabolism > Carbohydrate metabolism

## Modules complete in this genome
* Glycolysis, core module involving three-carbon compounds (M00002)
* Glycolysis (Embden-Meyerhof pathway), glucose => pyruvate (M00001)
* Pyruvate oxidation, pyruvate => acetyl-CoA (M00307)
